EMBL GEMs Acidiphilium angustum ATCC 35903: Exchange and demand reactions
Organism: Acidiphilium angustum ATCC 35903
163 reactions.

Boundary reactions, extracellular space, both ways: (S)-Propane-1,2-diol; D-Glucose; H2O; H+; D-Glycerate 2-phosphate; L-Leucine; 3 Hydroxyphenylacetic acid; 3-Oxoadipate; L-alanine-D-glutamate-meso-2,6-diaminoheptanedioate; 3-Phospho-D-glycerate; 4-Hydroxybenzoate; L-Alanine; 4-Hydroxy-L-threonine; Chloride; L-Arabinose; 4-Aminobutanoate; Acetaldehyde; Acetate; Cis-Aconitate; Phosphate; R Acetoin; Adenosine; Inosine; Ammonium; Acetamide; L-Cysteine; D-Alanine; Glycine; L-Threonine; L-Arginine; Allantoin; Cys-Gly; D Arabinose; Fe3+; L-Lysine; Ornithine; Arsenite; Arsenate; Potassium; L-Proline; Cellobiose; Methanol; Butanesulfonate; Butyrate (n-C4:0); Benzoate; Calcium; 1,5-Diaminopentane; Choline sulfate; Citrate; Magnesium; Mn2+; Co2+; Zinc; Succinate; Formate; Oxalate; CO2; Cytosine; Cu2+; Cu+; Cyanate; O2; L-Glutamate; Diacetyl; Deoxyadenosine; Decanoate (n-C10:0); D-Lactate; Deoxyribose; D-Serine; 1-deoxy-D-xylulose; Ethanol; H2; Fe2+; Enterochelin; Fe-enterobactin; Formamide; D-Fructose; Sn-Glycero-3-phosphocholine; Sn-Glycero-3-phospho-1-inositol; Glycerophosphoserine; L-Galactonate; D-Galactonate; D Galactarate; D-Galactarate; Reduced glutathione; D-Glucuronate; Glycerol 3-phosphate; D-Glyceraldehyde; Glycine betaine; Glycerol 2-phosphate; Glycolate; Glycerol; 4-Amino-4-deoxy-L-arabinose modified core oligosaccharide lipid A (G. metallireducens, variant 2); Guanosine; Guanine; Hydrogen sulfide; 3-hydroxycinnamic acid; L-Histidine; 4-Hydroxyphenylacetate; 3-(3-hydroxy-phenyl)propionate; Hypoxanthine; Hexanoate (n-C6:0); Taurine; Isobutyrate; Isocitrate; L-Isoleucine; Myo-Inositol; KDO(2)-lipid IV(A); L-Lactate; D-Malate; Maltohexaose; Two linked disacharide pentapeptide murein units (uncrosslinked, middle of chain); Two disacharide linked murein units, pentapeptide crosslinked tetrapeptide (A2pm->D-ala) (middle of chain); Three disacharide linked murein units (pentapeptide crosslinked tetrapeptide (A2pm->D-ala) tetrapeptide corsslinked tetrapeptide (A2pm->D-ala)) (middle of chain); Two disacharide linked murein units, tetrapeptide corsslinked tetrapeptide (A2pm->D-ala) (middle of chain); Three disacharide linked murein units (tetrapeptide crosslinked tetrapeptide (A2pm->D-ala) & tetrapeptide corsslinked tetrapeptide (A2pm->D-ala)) (middle of chain); Two linked disacharide pentapeptide and tetrapeptide murein units (uncrosslinked, middle of chain); Two linked disacharide tetrapeptide murein units (uncrosslinked, middle of chain); Two linked disacharide tetrapeptide and tripeptide murein units (uncrosslinked, middle of chain); Two linked disacharide pentapeptide and tripeptide murein units (uncrosslinked, middle of chain); Melibiose; Undecaprenyl diphosphate; Methanesulfonate; NMN; Nitrite; N Ribosylnicotinamide C11H15N2O5; Nitrate; Oxaloacetate; Undecaprenyl diphosphate galactose-rhamnose-mannose-abequose-acetyl; Octanoate (n-C8:0); Phenylacetic acid; Propionate (n-C3:0); L-Prolinylglycine; Putrescine; Pyridoxine; Pyruvate; Quinate; Sulfate; L-Valine; Raffinose; Spermidine; Urea; D-Ribose; L-Rhamnose; Salmochelin-S4-Fe-III; Salmochelin-S4; D-Sorbitol; Sulfur; D-tartrate; L-tartrate.

Boundary reactions, extracellular space, both ways: Tetrathionate; Toluene; Thiosulfate; Undecaprenyl phosphate; Uracil; Xanthosine; D-Xylose.

Boundary reactions, cytosol, leaves the system: P-Cresol; 4-Hydroxy-benzyl alcohol; 5'-deoxyribose; Heme O; Lipoate (protein bound); Siroheme.